Galactose metabolism in Dysgonomonas gadei ATCC BAA-286

Class: Carbohydrate metabolism. Proteins placed by automatic annotation (unreviewed entries).

Member: UDP-glucose 4-epimerase (EC 5.1.3.2). Genes: HMPREF9455_03150 (F5J1D3)
  UDP-alpha-D-glucose = UDP-alpha-D-galactose [RHEA:22168]
